Fructose and mannose metabolism - Sulfobacillus acidophilus TPY
KEGG pathway say00051
Organism: Sulfobacillus acidophilus TPY (Prokaryotes > Bacteria > Clostridia > Sulfobacillus)
Derived from the reference map by orthology, which does not show that the pathway is active here.
Class: Metabolism > Carbohydrate metabolism

## GDP-Man biosynthesis, Fru-6P => GDP-Man (module M01000, complete in this genome)
(1) D-Fructose 6-phosphate <=> D-Mannose 6-phosphate. D-Mannose 6-phosphate <=> D-Fructose 6-phosphate (R00772, EC 5.3.1.8). Catalysed by mannose-6-phosphate isomerase: TPY_0744.
(2) D-Mannose 6-phosphate <=> D-Mannose 1-phosphate (R01818, EC 5.4.2.8). Catalysed by phosphomannomutase / phosphoglucomutase: manB (TPY_0767).
(3) D-Mannose 1-phosphate => GDP-mannose. GTP + D-Mannose 1-phosphate <=> Diphosphate + GDP-mannose (R00885, EC 2.7.7.13). Catalysed by mannose-1-phosphate guanylyltransferase: TPY_1816; mannose-1-phosphate guanylyltransferase: manC (TPY_0213).

## GDP-D-Rha biosynthesis, GDP-Man => GDP-D-Rha (module M01018, complete in this genome)
(1) GDP-mannose => GDP-4-dehydro-6-deoxy-D-mannose. GDP-mannose <=> GDP-4-dehydro-6-deoxy-D-mannose + H2O (R00888, EC 4.2.1.47). Catalysed by GDPmannose 4,6-dehydratase: gmd (TPY_1420), gmd (TPY_2531).
(2) GDP-4-dehydro-6-deoxy-D-mannose <=> GDP-6-deoxy-D-mannose. GDP-6-deoxy-D-mannose + NAD+ <=> GDP-4-dehydro-6-deoxy-D-mannose + NADH + H+ (R03397, EC 1.1.1.281). Catalysed by GDP-4-dehydro-6-deoxy-D-mannose reductase: TPY_1421, TPY_2530. Alternatively: GDP-6-deoxy-D-mannose + NADP+ <=> GDP-4-dehydro-6-deoxy-D-mannose + NADPH + H+ (R03399, EC 1.1.1.281). Catalysed by GDP-4-dehydro-6-deoxy-D-mannose reductase: TPY_1421, TPY_2530.

## Further reactions
D-Fructose 6-phosphate => D-Fructose 1,6-bisphosphate. ATP + D-Fructose 6-phosphate <=> ADP + D-Fructose 1,6-bisphosphate (R00756, EC 2.7.1.11). Catalysed by 6-phosphofructokinase 1: pfk (TPY_3645).
D-Fructose 1,6-bisphosphate => D-Fructose 6-phosphate. D-Fructose 1,6-bisphosphate + H2O <=> D-Fructose 6-phosphate + Orthophosphate (R00762, EC 3.1.3.11). Catalysed by fructose-1,6-bisphosphatase II: glpX (TPY_0773).
D-Fructose 1,6-bisphosphate <=> D-Glyceraldehyde 3-phosphate. D-Fructose 1,6-bisphosphate <=> Glycerone phosphate + D-Glyceraldehyde 3-phosphate (R01068, EC 4.1.2.13). Catalysed by fructose-bisphosphate aldolase, class II: fbaA (TPY_0785), TPY_2019; fructose-bisphosphate aldolase, class I: fbaB (TPY_1071).
D-Glyceraldehyde 3-phosphate <=> Glycerone phosphate (R01015, EC 5.3.1.1). Catalysed by triosephosphate isomerase (TIM): tpiA (TPY_1514).
D-Fructose 1-phosphate <=> Glycerone phosphate + D-Glyceraldehyde (R02568, EC 4.1.2.13). Catalysed by fructose-bisphosphate aldolase, class II: fbaA, TPY_2019; fructose-bisphosphate aldolase, class I: fbaB.
D-Fructose 1-phosphate => D-Fructose 1,6-bisphosphate. ATP + D-Fructose 1-phosphate <=> ADP + D-Fructose 1,6-bisphosphate (R13203, EC 2.7.1.56). Catalysed by 1-phosphofructokinase: TPY_2020, fruK (TPY_2420).
D-Fructose => D-Fructose 1-phosphate. Protein N(pi)-phospho-L-histidine + D-Fructose <=> Protein histidine + D-Fructose 1-phosphate (R03232, EC 2.7.1.202). Catalysed by fructose PTS system EIIA component: ptsN (TPY_2422); fructose PTS system EIIBC or EIIC component: fruA (TPY_2419).
alpha-D-Glucose <=> D-Fructose (R00878, EC 5.3.1.5). Catalysed by xylose isomerase: xylA (TPY_1924).
L-Fuculose 1-phosphate => (S)-Lactaldehyde + Glycerone phosphate. L-Fuculose 1-phosphate <=> Glycerone phosphate + (S)-Lactaldehyde (R02262, EC 4.1.2.17). Catalysed by L-fuculose-phosphate aldolase: fucA (TPY_3806).
D-Allose 6-phosphate <=> D-Allulose 6-phosphate (R09030, EC 5.3.1.6). Catalysed by ribose 5-phosphate isomerase B: rpiB (TPY_0802).

## Modules complete in this genome
GDP-Man biosynthesis, Fru-6P => GDP-Man (M01000)
GDP-D-Rha biosynthesis, GDP-Man => GDP-D-Rha (M01018)
